Organism: Vanilla planifolia
Source: MapMan bin assignment (PLAZA 5.0)

Genes assigned to this bin (4):
HPP92_008023, HPP92_008031, HPP92_016673, HPP92_019493

MapMan bin: Solute transport > channels > CorA family > metal cation transporter (CorA)
Identifier: 24.3.3.2
Parent bin: Solute transport > channels > CorA family
